Propanoate metabolism - Deinococcus radiodurans
KEGG pathway dra00640
Organism: Deinococcus radiodurans (Prokaryotes > Bacteria > Deinococcota > Deinococcus)
Projected from a reference pathway through KEGG orthologs, so not all of it need apply to this organism.
Class: Metabolism > Carbohydrate metabolism

## Propanoyl-CoA metabolism, propanoyl-CoA => succinyl-CoA (module M00741, partly present)
(1) Propanoyl-CoA => (S)-Methylmalonyl-CoA. Reaction R01859. No gene is listed for this step.
(2) (S)-Methylmalonyl-CoA <=> (R)-Methylmalonyl-CoA. (R)-Methylmalonyl-CoA <=> (S)-Methylmalonyl-CoA (R02765, EC 5.1.99.1). Catalysed by methylmalonyl-CoA/ethylmalonyl-CoA epimerase: DR_2022.
(3) (R)-Methylmalonyl-CoA <=> Succinyl-CoA (R00833, EC 5.4.99.2). Catalysed by methylmalonyl-CoA mutase: DR_1084; methylmalonyl-CoA mutase, N-terminal domain: DR_1189; methylmalonyl-CoA mutase, C-terminal domain: DR_2032.

## Further reactions
Propanoyl-CoA <=> Propionyladenylate. Propionyladenylate + CoA <=> AMP + Propanoyl-CoA (R00926, EC 6.2.1.1). Catalysed by acetyl-CoA synthetase: DR_0460, DR_2471.
Propionyladenylate <=> Propanoate. ATP + Propanoate <=> Diphosphate + Propionyladenylate (R01354, EC 6.2.1.1). Catalysed by acetyl-CoA synthetase: DR_0460, DR_2471.
Propanoyl phosphate <=> Propanoyl-CoA. Propanoyl-CoA + Orthophosphate <=> Propanoyl phosphate + CoA (R00921, EC 2.3.1.8). Catalysed by phosphate acetyltransferase: DR_0073.
Thiamin diphosphate + 2-Oxobutanoate => 2-(alpha-Hydroxypropyl)thiamine diphosphate. 2-Oxobutanoate + Thiamin diphosphate <=> 2-(alpha-Hydroxypropyl)thiamine diphosphate + CO2 (R10996, EC 1.2.4.4). Catalysed by 2-oxoisovalerate dehydrogenase E1 component subunit alpha: DR_0029; 2-oxoisovalerate dehydrogenase E1 component subunit beta: DR_0030.
2-(alpha-Hydroxypropyl)thiamine diphosphate + Enzyme N6-(lipoyl)lysine <=> Enzyme N6-(S-propyldihydrolipoyl)lysine + Thiamin diphosphate (R10997, EC 1.2.4.4). Catalysed by 2-oxoisovalerate dehydrogenase E1 component subunit alpha: DR_0029; 2-oxoisovalerate dehydrogenase E1 component subunit beta: DR_0030.
Enzyme N6-(S-propyldihydrolipoyl)lysine => Enzyme N6-(dihydrolipoyl)lysine + Propanoyl-CoA. Propanoyl-CoA + Enzyme N6-(dihydrolipoyl)lysine <=> CoA + Enzyme N6-(S-propyldihydrolipoyl)lysine (R10998, EC 2.3.1.168). Catalysed by 2-oxoisovalerate dehydrogenase E2 component (dihydrolipoyl transacylase): DR_0032.
Enzyme N6-(dihydrolipoyl)lysine => Enzyme N6-(lipoyl)lysine. Enzyme N6-(dihydrolipoyl)lysine + NAD+ <=> Enzyme N6-(lipoyl)lysine + NADH + H+ (R07618, EC 1.8.1.4). Catalysed by dihydrolipoyl dehydrogenase: DR_2526, DR_2370.
Propanoate <=> Propanoyl phosphate. ATP + Propanoate <=> ADP + Propanoyl phosphate (R01353, EC 2.7.2.1). Catalysed by acetate kinase: DR_2602.
beta-Alanine <=> 3-Oxopropanoate. beta-Alanine + 2-Oxoglutarate <=> 3-Oxopropanoate + L-Glutamate (R00908, EC 2.6.1.19). Catalysed by 4-aminobutyrate aminotransferase: DR_A0029.
Acetyl-CoA => Malonyl-CoA. ATP + Acetyl-CoA + HCO3- <=> ADP + Orthophosphate + Malonyl-CoA (R00742, EC 6.4.1.2). Catalysed by acetyl-CoA carboxylase, biotin carboxylase subunit: DR_0117; acetyl-CoA carboxylase carboxyl transferase subunit alpha: DR_1214; acetyl-CoA carboxylase carboxyl transferase subunit beta: DR_1215; acetyl-CoA carboxylase biotin carboxyl carrier protein: DR_0118.
Succinate <=> Succinyl-CoA. ATP + Succinate + CoA <=> ADP + Orthophosphate + Succinyl-CoA (R00405, EC 6.2.1.5). Catalysed by succinyl-CoA synthetase alpha subunit: DR_1248; succinyl-CoA synthetase beta subunit: sucC (DR_1247).
2-Hydroxybutanoic acid <=> 2-Oxobutanoate. 2-Hydroxybutanoic acid + NAD+ <=> 2-Oxobutanoate + NADH + H+ (R01000, EC 1.1.1.27). Catalysed by L-lactate dehydrogenase: DR_2364.

## Compounds on the reference map, across all species
Acetyl-CoA; Succinate; Thiamin diphosphate; Malonyl-CoA; Succinyl-CoA; beta-Alanine; Propanoyl-CoA; 2-Oxobutanoate; Glycerone phosphate; Propanoate; (S)-Lactate; 3-Oxopropanoate; (S)-Lactaldehyde; Propanal; Acrylic acid; Methylglyoxal; Propane-1,2-diol; (S)-Methylmalonyl-CoA; Propynoate; Lactoyl-CoA; Propenoyl-CoA; 3-Hydroxypropanoate; (R)-Methylmalonyl-CoA; Methylmalonate; 2-Methylcitrate; beta-Alanyl-CoA; Propanoyl phosphate; (Z)-But-2-ene-1,2,3-tricarboxylate; (2S,3R)-3-Hydroxybutane-1,2,3-tricarboxylate; Hydroxyacetone; 3-Hydroxypropionyl-CoA; Propane-1-ol; Propionyladenylate; 2-Hydroxybutanoic acid; 3-Oxopropionyl-CoA; (S)-Methylmalonate semialdehyde; Enzyme N6-(lipoyl)lysine; Enzyme N6-(dihydrolipoyl)lysine; 2-(alpha-Hydroxypropyl)thiamine diphosphate; Enzyme N6-(S-propyldihydrolipoyl)lysine; 2-Methyl-trans-aconitate

## Related pathways
Glycolysis / Gluconeogenesis; Citrate cycle (TCA cycle); Glycine, serine and threonine metabolism; Cysteine and methionine metabolism; Valine, leucine and isoleucine degradation; beta-Alanine metabolism; Pyruvate metabolism; C5-Branched dibasic acid metabolism; Pantothenate and CoA biosynthesis
